Glycolysis / Gluconeogenesis - Sulfurihydrogenibium azorense
KEGG pathway saf00010
Organism: Sulfurihydrogenibium azorense (Prokaryotes > Bacteria > Aquificota > Sulfurihydrogenibium)
Derived from the reference map by orthology, which does not show that the pathway is active here.
Class: Metabolism > Carbohydrate metabolism

Glycolysis is the process of converting glucose into pyruvate and generating small amounts of ATP (energy) and NADH (reducing power). It is a central pathway that produces important precursor metabolites: six-carbon compounds of glucose-6P and fructose-6P and three-carbon compounds of glycerone-P, glyceraldehyde-3P, glycerate-3P, phosphoenolpyruvate, and pyruvate. Acetyl-CoA, another important precursor metabolite, is produced by oxidative decarboxylation of pyruvate. When the enzyme genes of this pathway are examined in completely sequenced genomes, the reaction steps of three-carbon compounds from glycerone-P to pyruvate form a conserved core module, which is found in almost all organisms and which sometimes contains operon structures in bacterial genomes. Gluconeogenesis is a synthesis pathway of glucose from noncarbohydrate precursors. It is essentially a reversal of glycolysis with minor variations of alternative paths.

Pyruvate oxidation, pyruvate => acetyl-CoA (module M00307, complete in this genome)
Step 1: Pyruvate + Thiamin diphosphate => 2-(alpha-Hydroxyethyl)thiamine diphosphate. Pyruvate + Thiamin diphosphate <=> 2-(alpha-Hydroxyethyl)thiamine diphosphate + CO2 (R00014, EC 1.2.4.1). Catalysed by pyruvate dehydrogenase E1 component subunit alpha: SULAZ_1513; pyruvate dehydrogenase E1 component subunit beta: SULAZ_1514.
Step 2: 2-(alpha-Hydroxyethyl)thiamine diphosphate + Enzyme N6-(lipoyl)lysine <=> [Dihydrolipoyllysine-residue acetyltransferase] S-acetyldihydrolipoyllysine + Thiamin diphosphate (R03270, EC 1.2.4.1). Catalysed by pyruvate dehydrogenase E1 component subunit alpha: SULAZ_1513; pyruvate dehydrogenase E1 component subunit beta: SULAZ_1514.
Step 3: [Dihydrolipoyllysine-residue acetyltransferase] S-acetyldihydrolipoyllysine <=> Acetyl-CoA + Enzyme N6-(dihydrolipoyl)lysine. Acetyl-CoA + Enzyme N6-(dihydrolipoyl)lysine <=> CoA + [Dihydrolipoyllysine-residue acetyltransferase] S-acetyldihydrolipoyllysine (R02569, EC 2.3.1.12). Catalysed by pyruvate dehydrogenase E2 component (dihydrolipoyllysine-residue acetyltransferase): SULAZ_1516.
  Alternative to steps 1-3: Pyruvate => Acetyl-CoA. Pyruvate + CoA + NAD+ <=> Acetyl-CoA + CO2 + NADH + H+ (R00209, EC 1.2.1.104). Catalysed by pyruvate dehydrogenase E1 component subunit alpha: SULAZ_1513; pyruvate dehydrogenase E1 component subunit beta: SULAZ_1514; dihydrolipoyl dehydrogenase: SULAZ_0247; pyruvate dehydrogenase E2 component (dihydrolipoyllysine-residue acetyltransferase): SULAZ_1516. Alternatively: 2 Reduced ferredoxin + Acetyl-CoA + CO2 + 2 H+ <=> 2 Oxidized ferredoxin + Pyruvate + CoA (R01196, EC 1.2.7.1). Catalysed by pyruvate ferredoxin oxidoreductase alpha subunit: SULAZ_0655, SULAZ_0642; pyruvate ferredoxin oxidoreductase beta subunit: SULAZ_0643, SULAZ_0656; pyruvate ferredoxin oxidoreductase delta subunit: SULAZ_0645; pyruvate ferredoxin oxidoreductase gamma subunit: SULAZ_0644, SULAZ_0657.
Step 4: Enzyme N6-(dihydrolipoyl)lysine <=> Enzyme N6-(lipoyl)lysine. Enzyme N6-(dihydrolipoyl)lysine + NAD+ <=> Enzyme N6-(lipoyl)lysine + NADH + H+ (R07618, EC 1.8.1.4). Catalysed by dihydrolipoyl dehydrogenase: SULAZ_0247.

Glycolysis (Embden-Meyerhof pathway), glucose => pyruvate (module M00001, partly present)
Step 1: alpha-D-Glucose => alpha-D-Glucose 6-phosphate. Reaction R01786 or R02189 or R09085. No gene is listed for this step.
Step 2: alpha-D-Glucose 6-phosphate <=> D-Fructose 6-phosphate (R13199, EC 5.3.1.9). Catalysed by glucose-6-phosphate isomerase: pgi (SULAZ_0367).
Step 3: D-Fructose 6-phosphate => D-Fructose 1,6-bisphosphate. ATP + D-Fructose 6-phosphate <=> ADP + D-Fructose 1,6-bisphosphate (R00756, EC 2.7.1.11). Catalysed by 6-phosphofructokinase 1: SULAZ_0890.
Step 4: D-Fructose 1,6-bisphosphate <=> Glycerone phosphate + D-Glyceraldehyde 3-phosphate (R01068, EC 4.1.2.13). Catalysed by fructose-bisphosphate aldolase, class II: SULAZ_1504; fructose-bisphosphate aldolase / 2-amino-3,7-dideoxy-D-threo-hept-6-ulosonate synthase: SULAZ_0629.
Step 5: Glycerone phosphate <=> D-Glyceraldehyde 3-phosphate. D-Glyceraldehyde 3-phosphate <=> Glycerone phosphate (R01015, EC 5.3.1.1). Catalysed by triosephosphate isomerase (TIM): tpiA (SULAZ_1524).
Step 6: D-Glyceraldehyde 3-phosphate <=> 3-Phospho-D-glyceroyl phosphate. D-Glyceraldehyde 3-phosphate + Orthophosphate + NAD+ <=> 3-Phospho-D-glyceroyl phosphate + NADH + H+ (R01061, EC 1.2.1.12). Catalysed by glyceraldehyde 3-phosphate dehydrogenase (phosphorylating): gap (SULAZ_0209).
Step 7: 3-Phospho-D-glyceroyl phosphate <=> 3-Phospho-D-glycerate. ATP + 3-Phospho-D-glycerate <=> ADP + 3-Phospho-D-glyceroyl phosphate (R01512, EC 2.7.2.3). Catalysed by phosphoglycerate kinase: pgk (SULAZ_0482).
Step 8: 3-Phospho-D-glycerate <=> 2-Phospho-D-glycerate. 2-Phospho-D-glycerate <=> 3-Phospho-D-glycerate (R01518, EC 5.4.2.11). Catalysed by 2,3-bisphosphoglycerate-dependent phosphoglycerate mutase: SULAZ_1525.
Step 9: 2-Phospho-D-glycerate <=> Phosphoenolpyruvate. 2-Phospho-D-glycerate <=> Phosphoenolpyruvate + H2O (R00658, EC 4.2.1.11). Catalysed by enolase 1/2/3: eno (SULAZ_1495).
Step 10: Phosphoenolpyruvate => Pyruvate. Reaction R00200. No gene is listed for this step.

Further reactions
  D-Fructose 1,6-bisphosphate => D-Fructose 6-phosphate. D-Fructose 1,6-bisphosphate + H2O <=> D-Fructose 6-phosphate + Orthophosphate (R00762, EC 3.1.3.11). Catalysed by fructose-1,6-bisphosphatase I: fbp (SULAZ_1502).
  alpha-D-Glucose 6-phosphate <=> beta-D-Glucose 6-phosphate (R02739, EC 5.3.1.9). Catalysed by glucose-6-phosphate isomerase: pgi.
  alpha-D-Glucose 6-phosphate <=> beta-D-Fructose 6-phosphate (R02740, EC 5.3.1.9). Catalysed by glucose-6-phosphate isomerase: pgi.
  Pyruvate <=> Phosphoenolpyruvate. ATP + Pyruvate + H2O <=> AMP + Phosphoenolpyruvate + Orthophosphate (R00199, EC 2.7.9.2). Catalysed by pyruvate, water dikinase: ppsA (SULAZ_0672).
  Acetate => Acetyl-CoA. ATP + Acetate + CoA <=> AMP + Diphosphate + Acetyl-CoA (R00235, EC 6.2.1.1). Catalysed by acetyl-CoA synthetase: acsA_1 (SULAZ_1440), acsA_2 (SULAZ_1536).

Compounds on the reference map, across all species
Pyruvate; Acetyl-CoA; D-Glucose; Acetate; Oxaloacetate; Thiamin diphosphate; Phosphoenolpyruvate; Acetaldehyde; D-Fructose 6-phosphate; D-Glucose 1-phosphate; Glycerone phosphate; D-Glyceraldehyde 3-phosphate; (S)-Lactate; 3-Phospho-D-glycerate; beta-D-Glucose; 3-Phospho-D-glyceroyl phosphate; alpha-D-Glucose; D-Fructose 1,6-bisphosphate; Ethanol; 2-Phospho-D-glycerate; alpha-D-Glucose 6-phosphate; 2,3-Bisphospho-D-glycerate; beta-D-Glucose 6-phosphate; Salicin; 2-(alpha-Hydroxyethyl)thiamine diphosphate; Arbutin; Arbutin 6-phosphate; Salicin 6-phosphate; Enzyme N6-(lipoyl)lysine; Enzyme N6-(dihydrolipoyl)lysine; [Dihydrolipoyllysine-residue acetyltransferase] S-acetyldihydrolipoyllysine

Modules complete in this genome
  Pyruvate oxidation, pyruvate => acetyl-CoA (M00307)

Related pathways
  Citrate cycle (TCA cycle); Pentose phosphate pathway; Starch and sucrose metabolism; Pyruvate metabolism; Propanoate metabolism; Carbon fixation by Calvin cycle
